Organism: Arabidopsis thaliana
Source: MapMan bin assignment (PLAZA 5.0)

Genes assigned to this bin (10):
- AT3G61160 (Protein kinase superfamily protein)
- ATSK12 (Protein kinase superfamily protein)
- BIN2 (Protein kinase superfamily protein)
- GSK1 (GSK3/SHAGGY-like protein kinase 1)
- SK 11 (shaggy-related kinase 11)
- SK13
- SK32 (shaggy-like protein kinase 32)
- SK41 (shaggy-like protein kinase 41)
- SK42 (shaggy-like kinase 42)
- SKdZeta (SHAGGY-related protein kinase dZeta)

MapMan bin: Protein modification > phosphorylation > CMGC protein kinase superfamily > protein kinase (GSK)
Identifier: 18.4.3.4
Parent bin: Protein modification > phosphorylation > CMGC protein kinase superfamily
